A KEGG organism pathway
Organism: Mycolicibacter minnesotensis (Prokaryotes > Bacteria > Actinomycetota > Mycolicibacter)
Derived from the reference map by orthology, which does not show that the pathway is active here.

[Reaction sequence 1]
1. Pimeloyl-[acyl-carrier protein] => 8-Amino-7-oxononanoate. Pimeloyl-[acyl-carrier protein] + L-Alanine <=> 8-Amino-7-oxononanoate + Acyl-carrier protein + CO2 (R10124, EC 2.3.1.47). Catalysed by 8-amino-7-oxononanoate synthase: bioF (MMIN_37710).
2. New starting compound: Pimeloyl-CoA => 8-Amino-7-oxononanoate. Pimeloyl-CoA + L-Alanine <=> 8-Amino-7-oxononanoate + CoA + CO2 (R03210, EC 2.3.1.47). Catalysed by 8-amino-7-oxononanoate synthase: bioF.
3. 8-Amino-7-oxononanoate => 7,8-Diaminononanoate. S-Adenosyl-L-methionine + 8-Amino-7-oxononanoate <=> S-Adenosyl-4-methylthio-2-oxobutanoate + 7,8-Diaminononanoate (R03231, EC 2.6.1.62). Catalysed by adenosylmethionine---8-amino-7-oxononanoate aminotransferase: bioA (MMIN_37720).
4. 7,8-Diaminononanoate => Dethiobiotin. ATP + 7,8-Diaminononanoate + CO2 <=> ADP + Orthophosphate + Dethiobiotin (R03182, EC 6.3.3.3). Catalysed by dethiobiotin synthetase: bioD (MMIN_37700).
5. Dethiobiotin => Biotin. Dethiobiotin + Sulfur donor + 2 S-Adenosyl-L-methionine + 2 e- + 2 H+ <=> Biotin + 2 L-Methionine + 2 5'-Deoxyadenosine (R01078, EC 2.8.1.6). Catalysed by biotin synthase: bioB (MMIN_37670).

[Further reactions]
3-Ketoglutaryl-[acp] methyl ester => 3-Hydroxyglutaryl-[acp] methyl ester. 3-Ketoglutaryl-[acp] methyl ester + NADPH + H+ <=> 3-Hydroxyglutaryl-[acp] methyl ester + NADP+ (R10116, EC 1.1.1.100). Catalysed by 3-oxoacyl-[acyl-carrier protein] reductase: MMIN_04420, MMIN_11260, fabG4 (MMIN_19590), fabG_2 (MMIN_35320).
3-Ketopimeloyl-[acp] methyl ester => 3-Hydroxypimeloyl-[acp] methyl ester. 3-Ketopimeloyl-[acp] methyl ester + NADPH + H+ <=> 3-Hydroxypimeloyl-[acp] methyl ester + NADP+ (R10120, EC 1.1.1.100). Catalysed by 3-oxoacyl-[acyl-carrier protein] reductase: MMIN_04420, MMIN_11260, fabG4, fabG_2.
8-Amino-7-(carboxyamino)nonanoate => Dethiobiotin. 8-Amino-7-(carboxyamino)nonanoate + ATP <=> Dethiobiotin + ADP + Orthophosphate (R12934, EC 6.3.3.3). Catalysed by dethiobiotin synthetase: bioD.
Biotin => Biotinyl-5'-AMP. ATP + Biotin <=> Diphosphate + Biotinyl-5'-AMP (R01074, EC 6.3.4.15). Catalysed by BirA family transcriptional regulator, biotin operon repressor / biotin---[acetyl-CoA-carboxylase] ligase: MMIN_07690.
Biotinyl-5'-AMP => Holo-[carboxylase]. Biotinyl-5'-AMP + Apo-[carboxylase] <=> AMP + Holo-[carboxylase] (R05145, EC 6.3.4.15). Catalysed by BirA family transcriptional regulator, biotin operon repressor / biotin---[acetyl-CoA-carboxylase] ligase: MMIN_07690.

This pathway is Biotin metabolism - Mycolicibacter minnesotensis.
KEGG pathway mmin00780
Class: Metabolism > Metabolism of cofactors and vitamins

[Modules complete in this genome]
Biotin biosynthesis, pimeloyl-ACP/CoA => biotin (M00123)
